EMBL GEMs Andreprevotia lacus DSM 23236: Carbohydrates and related molecules
Organism: Andreprevotia lacus DSM 23236
4 reactions and 1 gene.
The model file names no subsystems; reactions are grouped by the subsystem or pathway that their identifiers have in BiGG, VMH, KEGG or MetaCyc, so a group may be only a fragment of its pathway.

- H2O + Nicotinamide adenine dinucleotide + Aminoacetaldehyde -> Glycine + H+ + Nicotinamide adenine dinucleotide - reduced in the cytosol. Aldehyde dehydrogenase  aminoacetaldehyde  NAD, no gene assigned.
- H2O + Nicotinamide adenine dinucleotide + Hexanal -> 2 H+ + Hexanoate (n-C6:0) + Nicotinamide adenine dinucleotide - reduced in the cytosol. Aldehyde dehydrogenase  hexanal  NAD (EC 1.2.1.3, 1.2.1.36, 1.2.1.48), no gene assigned.
- 2-Methylcitrate <-> Methylisocitrate in the cytosol. Methyl cis aconitase, no gene assigned.
- 2 H2O + Dextrin -> 2 D-Glucose in the cytosol. Maltodextrin glucosidase  dextrin, encoded by WP_084089287.1.